MapMan bin: Protein biosynthesis > organelle machinery > mitochondrial ribosome > large ribosomal subunit proteome > component mtRPL28
Species: Triticum aestivum
Database: MapMan bin assignment (PLAZA 5.0)
Identifier: 17.7.1.1.25
Parent bin: Protein biosynthesis > organelle machinery > mitochondrial ribosome > large ribosomal subunit proteome

Genes assigned to this bin (3):
- LOC123044615 (uncharacterized LOC123044615)
- LOC123052489 (54S ribosomal protein L24, mitochondrial)
- TraesCS2A03G0460000
